# Phytohormone action > cytokinin > perception and signal transduction > A-type ARR response regulator

Organism: Glycine max
Source: MapMan bin assignment (MapMan store resource 533)

Genes assigned to this bin (19):
glyma.15g236200, LOC100305926, LOC100306152, LOC100499827, LOC100527518, LOC100527828, LOC100778707, LOC100779833, LOC100786187, LOC100787436, LOC100787696, LOC100788079, LOC100790440, LOC100796843, LOC100801334, LOC100804165, LOC100814494, LOC100818762, LOC100819165

Identifier: 11.4.2.5
Parent bin: Phytohormone action > cytokinin > perception and signal transduction
